Nitrate reduction (assimilation) in Rosellinia necatrix

Class: Nitrogen metabolism. Proteins placed by automatic annotation (unreviewed entries).

Member: nitrite reductase [NAD(P)H] (EC 1.7.1.4); nitrite reductase (NADH) (EC 1.7.1.15). Genes: SAMD00023353_2100890 (A0A1W2TFG2)
  NH4(+) + 3 NAD(+) + 2 H2O = nitrite + 3 NADH + 5 H(+) [RHEA:24628]
  NH4(+) + 3 NADP(+) + 2 H2O = nitrite + 3 NADPH + 5 H(+) [RHEA:24632]
